Gut microbiome atlas model msp_1667: Pyruvate metabolism
Organism: unclassified Christensenellaceae-Catabacteriaceae (metagenomic species pangenome msp_1667)
8 reactions.
The model file names no subsystems; reactions are grouped by the subsystem or pathway that their identifiers have in BiGG, VMH, KEGG or MetaCyc, so a group may be only a fragment of its pathway.

reaction | equation | compartment | EC | gene rule | PMID
rxn00151: ATP:pyruvate,orthophosphate phosphotransferase | PPi + AMP + Phosphoenolpyruvate -> ATP + Phosphate + Pyruvate + H+ | cytosol | 2.7.9.1 | - | -
rxn00157: Acetyl-CoA:formate C-acetyltransferase | CoA + Pyruvate -> Acetyl-CoA + Formate | cytosol | 2.3.1.54 | - | -
rxn00159: (S)-Malate:NADP+ oxidoreductase(oxaloacetate-decarboxylating) | NAD + L-Malate <-> NADH + CO2 + Pyruvate | cytosol | 1.1.1.38, 1.1.1.39, 1.1.1.40, 4.1.1.3 | - | -
rxn00161: (S)-Malate:NADP+ oxidoreductase(oxaloacetate-decarboxylating) | NADP + L-Malate <-> NADPH + CO2 + Pyruvate | cytosol | 1.1.1.38, 1.1.1.39, 1.1.1.40, 4.1.1.3 | - | -
rxn00162: Oxaloacetate carboxy-lyase | Oxaloacetate + H+ -> CO2 + Pyruvate | cytosol | 4.1.1.3 | - | -
rxn00176: Acetyl adenylate:CoA ligase (AMP-forming) | CoA + Acetyl adenylate -> AMP + Acetyl-CoA | cytosol | 6.2.1.1 | - | -
rxn00226: Acetate:CoA ligase (AMP-forming) | PPi + Acetyl adenylate -> ATP + Acetate + H+ | cytosol | 6.2.1.1 | - | -
rxn01667: NTP:pyruvate O2-phosphotransferase | Phosphoenolpyruvate + NDP -> Pyruvate + NTP | cytosol | 2.7.1.40 | - | -